# Tyrosine metabolism - Eubacterium eligens
KEGG pathway eel00350
Organism: Eubacterium eligens (Prokaryotes > Bacteria > Clostridia > Lachnospira)
Derived from the reference map by orthology, which does not show that the pathway is active here.
Class: Metabolism > Amino acid metabolism

[Reactions]
L-Tyrosine <=> 3-(4-Hydroxyphenyl)pyruvate. L-Tyrosine + 2-Oxoglutarate <=> 3-(4-Hydroxyphenyl)pyruvate + L-Glutamate (R00734, EC 2.6.1.1, 2.6.1.9). Catalysed by histidinol-phosphate aminotransferase: EUBELI_00629; aspartate aminotransferase: EUBELI_00628.
3,4-Dihydroxyphenylethyleneglycol <=> 3,4-Dihydroxymandelaldehyde. 3,4-Dihydroxyphenylethyleneglycol + NAD+ <=> 3,4-Dihydroxymandelaldehyde + NADH + H+ (R04880, EC 1.1.1.1). Catalysed by acetaldehyde dehydrogenase / alcohol dehydrogenase: EUBELI_02054.
